A KEGG organism pathway
Organism: Streptomyces auratus (Prokaryotes > Bacteria > Actinomycetota > Streptomyces)
The steps and any description are KEGG's general ones. This genome's genes are matched to them by orthology.

[Genes]
  SU9_023985: undecaprenyl/decaprenyl-phosphate alpha-N-acetylglucosaminyl 1-phosphate transferase [K02851; EC 2.7.8.33, 2.7.8.35]

This pathway is O-Antigen repeat unit biosynthesis - Streptomyces auratus.
KEGG pathway sauh00542
Class: Metabolism > Glycan biosynthesis and metabolism
